One subsystem of KBase model GCF_000441555.1, a genome-scale metabolic model of Candidatus Profftella armatura: 4 reactions.
The model file names no subsystems; reactions are grouped by the subsystem or pathway that their identifiers have in BiGG, VMH, KEGG or MetaCyc, so a group may be only a fragment of its pathway.

reaction | equation | compartment | EC | gene rule | PMID
1-Deoxy-D-xylulose-5-phosphate pyruvate-lyase (carboxylating) | Pyruvate + H+ + Glyceraldehyde3-phosphate -> CO2 + 1-deoxy-D-xylulose5-phosphate | cytosol | 2.2.1.7 | - | -
ATP:4-amino-2-methyl-5-phosphomethylpyrimidine phosphotransferase | ATP + H+ + 4-Amino-5-phosphomethyl-2-methylpyrimidine -> ADP + 4-Amino-2-methyl-5-diphosphomethylpyrimidine | cytosol | 2.7.4.7 | - | -
2-methyl-4-amino-5-hydroxymethylpyrimidine-diphosphate:4-methyl-5-(2-phosphoethyl)-thiazole 2-methyl-4-aminopyridine-5-methenyltransferase | 4-Methyl-5--2-phosphoethyl-thiazole + 4-Amino-2-methyl-5-diphosphomethylpyrimidine -> PPi + Thiamine phosphate | cytosol | 2.5.1.3 | - | -
ATP:thiamin-phosphate phosphotransferase | ATP + H+ + Thiamine phosphate -> ADP + TPP | cytosol | 2.7.4.16 | - | -

Subsystem: Thiamine metabolism